Fatty Acid Degradation in Christensenella intestinihominis
Subsystem of 1851429.3 (emmamglass/ProbioticsAndWomensHealth), a genome-scale metabolic model of Christensenella intestinihominis. It holds 4 reactions and 11 genes.
The model file names no subsystems; reactions are grouped by the subsystem or pathway that their identifiers have in BiGG, VMH, KEGG or MetaCyc, so a group may be only a fragment of its pathway.
Gene identifiers with a prefix, such as gao:A2G06_10135, appear to be sequence matches in KEGG and can belong to other species.

reaction | equation | compartment | EC | gene rule | PMID
primary_alcohol:NAD+ oxidoreductase | 1-Alcohol + NAD <=> RCHO + NADH + H+ | cytosol | 1.1.1.1, 1.1.1.71 | gao:A2G06_10135 or bfr:BF1290 or asac:ATHSA_1473 or abut:Ami103574_05030 or ttm:Tthe_0864 or fsu:Fisuc_1458 | -
Aldehyde:NAD+ oxidoreductase | H2O + NAD + RCHO <=> Fatty acid + NADH + 2 H+ | cytosol | 1.2.1.3, 1.2.1.5 | cmiu:B1H56_02515 or cmiu:B1H56_02180 | -
Butanoyl-CoA:oxygen 2-oxidoreductase | FAD + Butyryl-CoA <=> FADH2 + Crotonyl-CoA | cytosol | 1.3.3.6, 1.3.8.1, 1.3.99.- | fnu:FN1424 or cmiu:B1H56_01445 | -
Probable Enoyl-Coa Hydratase/Isomerase | Crotonyl-CoA + H2O <=> (S)-3-Hydroxybutyryl-CoA | cytosol | 4.2.1.-, 4.2.1.17, 4.2.1.55 | dex:HWD60_13890 | -

Genes: dex:HWD60_13890, gao:A2G06_10135, bfr:BF1290, asac:ATHSA_1473, abut:Ami103574_05030, ttm:Tthe_0864, fsu:Fisuc_1458, cmiu:B1H56_02515, cmiu:B1H56_02180, fnu:FN1424, cmiu:B1H56_01445